Organism: Aegilops tauschii
Source: MapMan bin assignment (PLAZA 5.0)

Subunit a (12):
AET0Gv20033100, AET0Gv20092800, AET0Gv20092900, AET0Gv20093000, AET2Gv20478500, AET2Gv20551100, AET3Gv20195900, AET3Gv20245000, AET4Gv20296900, AET4Gv20381700, AET6Gv20693700, AET7Gv21169800

Subunit b (12):
AET2Gv21123700, AET2Gv21123600, AET5Gv21198200, AET2Gv20550700, AET0Gv20118000, AET1Gv20499700, AET5Gv20389500, AET4Gv20592400, AET4Gv20348500, AET6Gv20829100, AET5Gv20191600, AET2Gv20572100

Subunit c (10):
AET0Gv20053000 AET1Gv20352800 AET1Gv20491900 AET2Gv20477900 AET3Gv20555800 AET4Gv20684700 AET5Gv20192200 AET5Gv20473000 AET6Gv20709800 AET6Gv20710600

Subunit d (1):
AET2Gv20665700

Subunit g (3):
AET1Gv20855500, AET3Gv20529900, AET3Gv20680200

Subunit A6L (12):
AET0Gv20051800, AET0Gv20079600, AET0Gv20082300, AET0Gv20085900, AET0Gv20086000, AET0Gv20097000, AET0Gv20101300, AET0Gv20101400, AET2Gv20478000, AET3Gv20928100, AET4Gv20299600, AET6Gv20374400

Subunit ATP6 (3):
AET1Gv20078100 AET3Gv21242000 AET7Gv20347100

MapMan bin: Cellular respiration > oxidative phosphorylation > ATP synthase complex > membrane MF0 subcomplex
Identifier: 2.4.6.1
Parent bin: Cellular respiration > oxidative phosphorylation > ATP synthase complex
Child terms with annotated genes: Cellular respiration > oxidative phosphorylation > ATP synthase complex > membrane MF0 subcomplex > subunit a (12); Cellular respiration > oxidative phosphorylation > ATP synthase complex > membrane MF0 subcomplex > subunit b (12); Cellular respiration > oxidative phosphorylation > ATP synthase complex > membrane MF0 subcomplex > subunit c (10); Cellular respiration > oxidative phosphorylation > ATP synthase complex > membrane MF0 subcomplex > subunit d (1); Cellular respiration > oxidative phosphorylation > ATP synthase complex > membrane MF0 subcomplex > subunit g (3); Cellular respiration > oxidative phosphorylation > ATP synthase complex > membrane MF0 subcomplex > subunit A6L (12); Cellular respiration > oxidative phosphorylation > ATP synthase complex > membrane MF0 subcomplex > subunit ATP6 (3)
